Organism: Panicum hallii
Source: MapMan bin assignment (PLAZA 5.0)

Genes assigned to this bin (1):
- Pahal.8G227800

MapMan bin: Cytoskeleton organisation > microtubular network > microtubule Tubulin heterodimer formation > CCT-interacting tubulin folding cofactor (PLP3)
Identifier: 20.1.2.3
Parent bin: Cytoskeleton organisation > microtubular network > microtubule Tubulin heterodimer formation
